Organism: Quercus lobata
Source: MapMan bin assignment (PLAZA 5.0)

Genes assigned to this bin (1):
- LOC115972479 (probable LL-diaminopimelate aminotransferase, chloroplastic)

MapMan bin: External stimuli response > pathogen > defense mechanisms > systemic acquired resistance (SAR) > pipecolic acid metabolism > aminotransferase (ALD1)
Identifier: 26.9.3.1.5.1
Parent bin: External stimuli response > pathogen > defense mechanisms > systemic acquired resistance (SAR) > pipecolic acid metabolism
